One subsystem of Vibrio_splendidus_S43_bc38_testmultiplegenomes (TheMEMOLab/SalmonMicrobialGenomeAtlas_SMGA), a genome-scale metabolic model of Vibrio splendidus: 85 reactions and 59 genes.

1. 2,3-Cyclic UMP 3-nucleotidohydrolase
   2,3-cyclic UMP(1-) + H2O → 3-UMP(2-) + H+  (cytosol)
   Genes: Vibrio_splendidus_S43_bc38__testmultiplegenomes.RAST.CDS.4627 or Vibrio_splendidus_S43_bc38__testmultiplegenomes.RAST.CDS.308

2. 2,3-Cyclic CMP 3-nucleotidohydrolase
   2,3-Cyclic CMP + H2O → 3-cmp + H+  (cytosol)
   Genes: Vibrio_splendidus_S43_bc38__testmultiplegenomes.RAST.CDS.4627 or Vibrio_splendidus_S43_bc38__testmultiplegenomes.RAST.CDS.308

3. 2,3-Cyclic AMP 3-nucleotidohydrolase
   2,3-Cyclic AMP + H2O → 3-AMP(2-) + H+  (cytosol)
   Genes: Vibrio_splendidus_S43_bc38__testmultiplegenomes.RAST.CDS.4627 or Vibrio_splendidus_S43_bc38__testmultiplegenomes.RAST.CDS.308

4. 2,3-Cyclic GMP 3-nucleotidohydrolase
   2,3-Cyclic GMP + H2O → 3-GMP + H+  (cytosol)
   Genes: Vibrio_splendidus_S43_bc38__testmultiplegenomes.RAST.CDS.308 or Vibrio_splendidus_S43_bc38__testmultiplegenomes.RAST.CDS.4627

5. Adenylate Kinase, EC 2.7.4.3
   AMP + ATP ⇌ 2 ADP  (cytosol)
   Genes: Vibrio_splendidus_S43_bc38__testmultiplegenomes.RAST.CDS.831

6. Adenylate Cyclase, EC 4.6.1.1
   ATP → 3,5-cyclic AMP(1-) + Diphosphate  (cytosol)
   Genes: Vibrio_splendidus_S43_bc38__testmultiplegenomes.RAST.CDS.67 or Vibrio_splendidus_S43_bc38__testmultiplegenomes.RAST.CDS.1382

7. 3, 5-Cyclic-Nucleotide Phosphodiesterase, EC 3.1.4.17, 3.1.4.53
   3,5-cyclic AMP(1-) + H2O → AMP + H+  (cytosol)
   Genes: Vibrio_splendidus_S43_bc38__testmultiplegenomes.RAST.CDS.1882 or Vibrio_splendidus_S43_bc38__testmultiplegenomes.RAST.CDS.2829

8. ADPribose Diphosphatase, EC 3.6.1.13
   ADPribose + H2O → AMP + 2 H+ + alpha-D-Ribose 5-phosphate  (cytosol)
   Genes: Vibrio_splendidus_S43_bc38__testmultiplegenomes.RAST.CDS.2831 or Vibrio_splendidus_S43_bc38__testmultiplegenomes.RAST.CDS.3312

9. Ap4A hydrolase, EC 3.6.1.41
   P(1),P(4)-bis(5-adenosyl) tetraphosphate(4-) + H2O → 2 ADP + 2 H+  (cytosol)
   Genes: Vibrio_splendidus_S43_bc38__testmultiplegenomes.RAST.CDS.2884

10. 3, 5-Bisphosphate Nucleotidase, EC 3.1.3.7, 3.1.3.97
   H2O + adenosine 3,5-bismonophosphate(4-) → AMP + phosphate  (cytosol)
   Genes: Vibrio_splendidus_S43_bc38__testmultiplegenomes.RAST.CDS.3129

11. CMP nucleosidase, EC 3.2.2.10
   CMP + H2O → cytosine + alpha-D-Ribose 5-phosphate  (cytosol)
   Genes: Vibrio_splendidus_S43_bc38__testmultiplegenomes.RAST.CDS.681

12. ATPcytidine 5-Phosphotransferase, EC 2.7.1.213, 2.7.1.48
   ATP + Cytidine → ADP + CMP + H+  (cytosol)
   Genes: Vibrio_splendidus_S43_bc38__testmultiplegenomes.RAST.CDS.1010

13. cytidine kinase (GTP), EC 2.7.1.213, 2.7.1.48
   Cytidine + GTP → CMP + GDP + H+  (cytosol)
   Genes: Vibrio_splendidus_S43_bc38__testmultiplegenomes.RAST.CDS.1010

14. Cytidylate Kinase (CMP), EC 2.7.4.14, 2.7.4.25
   ATP + CMP ⇌ ADP + CDP  (cytosol)
   Genes: Vibrio_splendidus_S43_bc38__testmultiplegenomes.RAST.CDS.2185

15. Nucleoside-Diphosphate Kinase (ATP:CDP), EC 2.7.4.6
   ATP + CDP ⇌ ADP + CTP  (cytosol)
   Genes: Vibrio_splendidus_S43_bc38__testmultiplegenomes.RAST.CDS.2659

16. Nucleoside triphosphate pyrophosphorylase (ctp), EC 3.6.1.65, 3.6.1.8, 3.6.1.9
   CTP + H2O → CMP + H+ + Diphosphate  (cytosol)
   Genes: Vibrio_splendidus_S43_bc38__testmultiplegenomes.RAST.CDS.466

17. ribonucleoside-triphosphate reductase (CTP), EC 1.17.4.2
   CTP + Reduced thioredoxin → dCTP + H2O + Oxidized thioredoxin  (cytosol)
   Genes: Vibrio_splendidus_S43_bc38__testmultiplegenomes.RAST.CDS.3370

18. Nucleoside-Diphosphate Kinase (ATP:dCDP), EC 2.7.4.6
   ATP + dCDP ⇌ ADP + dCTP  (cytosol)
   Genes: Vibrio_splendidus_S43_bc38__testmultiplegenomes.RAST.CDS.2659

19. Ribonucleoside-Diphosphate Reductase (CDP), EC 1.17.4.1
   CDP + Reduced thioredoxin → dCDP + H2O + Oxidized thioredoxin  (cytosol)
   Genes: Vibrio_splendidus_S43_bc38__testmultiplegenomes.RAST.CDS.1232 or Vibrio_splendidus_S43_bc38__testmultiplegenomes.RAST.CDS.1233

20. Cytidylate Kinase (dCMP), EC 2.7.4.13, 2.7.4.14, 2.7.4.25
   ATP + dCMP ⇌ ADP + dCDP  (cytosol)
   Genes: Vibrio_splendidus_S43_bc38__testmultiplegenomes.RAST.CDS.2185

21. ribonucleoside-diphosphate reductase (CDP) (glutaredoxin)
   CDP + glutaredoxin (reduced) → dCDP + glutaredoxin (oxidized) + H2O  (cytosol)
   Genes: Vibrio_splendidus_S43_bc38__testmultiplegenomes.RAST.CDS.2004 or Vibrio_splendidus_S43_bc38__testmultiplegenomes.RAST.CDS.3969

22. Deoxyuridine Kinase (ATP:Deoxyuridine), EC 2.7.1.145, 2.7.1.21
   ATP + Deoxyuridine → ADP + dUMP + H+  (cytosol)
   Genes: Vibrio_splendidus_S43_bc38__testmultiplegenomes.RAST.CDS.2141

23. Thymidylate Synthase, EC 2.1.1.45
   dUMP + 5,10-Methylenetetrahydrofolate → 7,8-Dihydrofolate + dTMP  (cytosol)
   Genes: Vibrio_splendidus_S43_bc38__testmultiplegenomes.RAST.CDS.2741

24. DTMP Kinase, EC 2.7.4.12, 2.7.4.13, 2.7.4.9
   ATP + dTMP → ADP + dTDP  (cytosol)
   Genes: Vibrio_splendidus_S43_bc38__testmultiplegenomes.RAST.CDS.1028

25. Nucleoside-Diphosphate Kinase (ATP:dTDP), EC 2.7.4.6
   ATP + dTDP ⇌ ADP + dTTP  (cytosol)
   Genes: Vibrio_splendidus_S43_bc38__testmultiplegenomes.RAST.CDS.2659

26. Nucleoside triphosphate pyrophosphorylase (dttp), EC 3.6.1.19, 3.6.1.9
   dTTP + H2O → dTMP + H+ + Diphosphate  (cytosol)
   Genes: Vibrio_splendidus_S43_bc38__testmultiplegenomes.RAST.CDS.466

27. ATP:dUMP Phosphotransferase
   ATP + dUMP ⇌ ADP + dUDP  (cytosol)
   Genes: Vibrio_splendidus_S43_bc38__testmultiplegenomes.RAST.CDS.1028

28. Nucleoside-Diphosphate Kinase (ATP:dUDP), EC 2.7.4.6
   ATP + dUDP ⇌ ADP + dUTP  (cytosol)
   Genes: Vibrio_splendidus_S43_bc38__testmultiplegenomes.RAST.CDS.2659

29. Deoxyuridine Phosphorylase, EC 2.4.2.1, 2.4.2.2, 2.4.2.3
   Deoxyuridine + phosphate ⇌ 2-Deoxy-D-ribose 1-phosphate + uracil  (cytosol)
   Genes: Vibrio_splendidus_S43_bc38__testmultiplegenomes.RAST.CDS.591 or Vibrio_splendidus_S43_bc38__testmultiplegenomes.RAST.CDS.4585

30. Gp4G hydrolase
   P1,P4-Bis(5-guanosyl) tetraphosphate + H2O → 2 GDP + 2 H+  (cytosol)
   Genes: Vibrio_splendidus_S43_bc38__testmultiplegenomes.RAST.CDS.2884

31. guanosine-5-triphosphate,3-diphosphate diphosphatase, EC 3.6.1.11, 3.6.1.40
   Guanosine 3-diphosphate 5-triphosphate + H2O → H+ + phosphate + Guanosine 3,5-bis(diphosphate)  (cytosol)
   Genes: Vibrio_splendidus_S43_bc38__testmultiplegenomes.RAST.CDS.48

32. guanosine-3,5-bis(diphosphate) 3-diphosphatase, EC 3.1.7.2
   H2O + Guanosine 3,5-bis(diphosphate) → GDP + Diphosphate  (cytosol)
   Genes: Vibrio_splendidus_S43_bc38__testmultiplegenomes.RAST.CDS.3118

33. Inosine hydrolase, EC 3.2.2.1, 3.2.2.2, 3.2.2.8
   H2O + Inosine → Hypoxanthine + D-ribose  (cytosol)
   Genes: Vibrio_splendidus_S43_bc38__testmultiplegenomes.RAST.CDS.1884

34. hypoxanthine dehydrogenase, EC 1.17.1.4
   H2O + Hypoxanthine + NAD+ → H+ + NADH + Xanthine  (cytosol)
   Genes: Vibrio_splendidus_S43_bc38__testmultiplegenomes.RAST.CDS.4090 or Vibrio_splendidus_S43_bc38__testmultiplegenomes.RAST.CDS.4089 or Vibrio_splendidus_S43_bc38__testmultiplegenomes.RAST.CDS.4089

35. Purine-Nucleoside Phosphorylase (Xanthosine), EC 2.4.2.-, 2.4.2.1
   phosphate + xanthosine ⇌ alpha-D-Ribose 1-phosphate + Xanthine  (cytosol)
   Genes: Vibrio_splendidus_S43_bc38__testmultiplegenomes.RAST.CDS.4585 or Vibrio_splendidus_S43_bc38__testmultiplegenomes.RAST.CDS.591

36. Purine-Nucleoside Phosphorylase (Adenosine), EC 2.4.2.1
   Adenosine + phosphate ⇌ Adenine + alpha-D-Ribose 1-phosphate  (cytosol)
   Genes: Vibrio_splendidus_S43_bc38__testmultiplegenomes.RAST.CDS.591 or Vibrio_splendidus_S43_bc38__testmultiplegenomes.RAST.CDS.4585

37. Nucleoside-Diphosphate Kinase (ATP:GDP), EC 2.7.4.6
   ATP + GDP ⇌ ADP + GTP  (cytosol)
   Genes: Vibrio_splendidus_S43_bc38__testmultiplegenomes.RAST.CDS.2659

38. Nucleoside-Diphosphate Kinase (ATP:DIDP), EC 2.7.4.6
   ATP + dIDP ⇌ ADP + dITP(4-)  (cytosol)
   Genes: Vibrio_splendidus_S43_bc38__testmultiplegenomes.RAST.CDS.2659

39. Nucleoside Triphosphate Pyrophosphorylase (dITP), EC 3.6.1.-, 3.6.1.66
   dITP(4-) + H2O → 2-deoxyinosine 5-phosphate(2-) + H+ + Diphosphate  (cytosol)
   Genes: Vibrio_splendidus_S43_bc38__testmultiplegenomes.RAST.CDS.387

40. Nucleoside-Diphosphate Kinase (ATP:UDP), EC 2.7.4.6
   ATP + UDP ⇌ ADP + UTP  (cytosol)
   Genes: Vibrio_splendidus_S43_bc38__testmultiplegenomes.RAST.CDS.2659

41. CTP Synthase (NH3), EC 6.3.4.2
   ATP + Ammonium + UTP → ADP + CTP + 2 H+ + phosphate  (cytosol)
   Genes: Vibrio_splendidus_S43_bc38__testmultiplegenomes.RAST.CDS.467

42. UTPcytidine 5-phosphotransferase
   Cytidine + UTP → CMP + H+ + UDP  (cytosol)
   Genes: Vibrio_splendidus_S43_bc38__testmultiplegenomes.RAST.CDS.1010

43. Nucleoside triphosphate pyrophosphorylase (utp), EC 3.6.1.8, 3.6.1.9
   H2O + UTP → H+ + Diphosphate + UMP  (cytosol)
   Genes: Vibrio_splendidus_S43_bc38__testmultiplegenomes.RAST.CDS.466

44. UMP Kinase, EC 2.7.4.14, 2.7.4.22, 2.7.4.4
   ATP + UMP ⇌ ADP + UDP  (cytosol)
   Genes: Vibrio_splendidus_S43_bc38__testmultiplegenomes.RAST.CDS.728

45. ribonucleoside-triphosphate reductase (UTP), EC 1.17.4.2
   Reduced thioredoxin + UTP → dUTP + H2O + Oxidized thioredoxin  (cytosol)
   Genes: Vibrio_splendidus_S43_bc38__testmultiplegenomes.RAST.CDS.3370

46. 5-Nucleotidase (dAMP), EC 3.1.3.5, 3.1.3.89
   dAMP(2-) + H2O → 2-deoxyadenosine + phosphate  (cytosol)
   Genes: (Vibrio_splendidus_S43_bc38__testmultiplegenomes.RAST.CDS.4102 or Vibrio_splendidus_S43_bc38__testmultiplegenomes.RAST.CDS.3472 or Vibrio_splendidus_S43_bc38__testmultiplegenomes.RAST.CDS.2517 or Vibrio_splendidus_S43_bc38__testmultiplegenomes.RAST.CDS.4627) or Vibrio_splendidus_S43_bc38__testmultiplegenomes.RAST.CDS.473 or (Vibrio_splendidus_S43_bc38__testmultiplegenomes.RAST.CDS.2692 or Vibrio_splendidus_S43_bc38__testmultiplegenomes.RAST.CDS.48)

47. Deoxyadenosine Deaminase, EC 3.5.4.4
   2-deoxyadenosine + H2O + H+ → Deoxyinosine + Ammonium  (cytosol)
   Genes: Vibrio_splendidus_S43_bc38__testmultiplegenomes.RAST.CDS.648 or Vibrio_splendidus_S43_bc38__testmultiplegenomes.RAST.CDS.4435 or Vibrio_splendidus_S43_bc38__testmultiplegenomes.RAST.CDS.3585

48. 5-Nucleotidase (AMP), EC 3.1.3.5
   AMP + H2O → Adenosine + phosphate  (cytosol)
   Genes: Vibrio_splendidus_S43_bc38__testmultiplegenomes.RAST.CDS.473 or (Vibrio_splendidus_S43_bc38__testmultiplegenomes.RAST.CDS.4102 or Vibrio_splendidus_S43_bc38__testmultiplegenomes.RAST.CDS.2517 or Vibrio_splendidus_S43_bc38__testmultiplegenomes.RAST.CDS.3472 or Vibrio_splendidus_S43_bc38__testmultiplegenomes.RAST.CDS.4627)

49. nucleoside-triphosphatase (XTP), EC 3.6.1
   H2O + XTP → H+ + phosphate + XDP  (cytosol)
   Genes: Vibrio_splendidus_S43_bc38__testmultiplegenomes.RAST.CDS.2709

50. nucleoside-triphosphatase (GTP), EC 3.6.1.15, 3.6.1.5, 3.6.5.1
   GTP + H2O → GDP + H+ + phosphate  (cytosol)
   Genes: Vibrio_splendidus_S43_bc38__testmultiplegenomes.RAST.CDS.4564 or Vibrio_splendidus_S43_bc38__testmultiplegenomes.RAST.CDS.3004

51. Nucleoside Triphosphate Pyrophosphorylase (XTP), EC 3.6.1.-, 3.6.1.66
   H2O + XTP → H+ + Diphosphate + Xanthosine 5-phosphate  (cytosol)
   Genes: Vibrio_splendidus_S43_bc38__testmultiplegenomes.RAST.CDS.387

52. GMP Synthase, EC 6.3.5.2
   ATP + L-glutamine + H2O + Xanthosine 5-phosphate → AMP + L-glutamate + GMP + 2 H+ + Diphosphate  (cytosol)
   Genes: Vibrio_splendidus_S43_bc38__testmultiplegenomes.RAST.CDS.2631 or Vibrio_splendidus_S43_bc38__testmultiplegenomes.RAST.CDS.2631

53. Guanylate Kinase (GMP:ATP), EC 2.7.4.8
   ATP + GMP ⇌ ADP + GDP  (cytosol)
   Genes: Vibrio_splendidus_S43_bc38__testmultiplegenomes.RAST.CDS.3116

54. guanylate kinase (GMPdATP), EC 2.7.4.8
   dATP + GMP ⇌ dADP + GDP  (cytosol)
   Genes: Vibrio_splendidus_S43_bc38__testmultiplegenomes.RAST.CDS.3116

55. Nucleoside-Diphosphate Kinase (ATP:dADP), EC 2.7.4.6
   ATP + dADP ⇌ ADP + dATP  (cytosol)
   Genes: Vibrio_splendidus_S43_bc38__testmultiplegenomes.RAST.CDS.2659

56. ATP:AMP Phosphotransferase Ec:2.7.4.11
   ATP + dAMP(2-) ⇌ ADP + dADP  (cytosol)
   Genes: Vibrio_splendidus_S43_bc38__testmultiplegenomes.RAST.CDS.831

57. GMP Reductase, EC 1.7.1.7
   GMP + 2 H+ + NADPH → IMP + NADP+ + Ammonium  (cytosol)
   Genes: Vibrio_splendidus_S43_bc38__testmultiplegenomes.RAST.CDS.4789

58. Adenylosuccinate Synthase, EC 6.3.4.4
   L-aspartate + GTP + IMP → N6-(1,2-Dicarboxyethyl)-AMP + GDP + 2 H+ + phosphate  (cytosol)
   Genes: Vibrio_splendidus_S43_bc38__testmultiplegenomes.RAST.CDS.1740 or Vibrio_splendidus_S43_bc38__testmultiplegenomes.RAST.CDS.2991

59. IMP Dehydrogenase, EC 1.1.1.205
   H2O + IMP + NAD+ → H+ + NADH + Xanthosine 5-phosphate  (cytosol)
   Genes: Vibrio_splendidus_S43_bc38__testmultiplegenomes.RAST.CDS.2632

60. 5-Nucleotidase (XMP), EC 3.1.3.5
   H2O + Xanthosine 5-phosphate → phosphate + xanthosine  (cytosol)
   Genes: Vibrio_splendidus_S43_bc38__testmultiplegenomes.RAST.CDS.473 or (Vibrio_splendidus_S43_bc38__testmultiplegenomes.RAST.CDS.4627 or Vibrio_splendidus_S43_bc38__testmultiplegenomes.RAST.CDS.3472 or Vibrio_splendidus_S43_bc38__testmultiplegenomes.RAST.CDS.2517 or Vibrio_splendidus_S43_bc38__testmultiplegenomes.RAST.CDS.4102) or (Vibrio_splendidus_S43_bc38__testmultiplegenomes.RAST.CDS.48 or Vibrio_splendidus_S43_bc38__testmultiplegenomes.RAST.CDS.2692)

61. Xanthosine hydrolase, EC 3.2.2.1
   H2O + xanthosine → D-ribose + Xanthine  (cytosol)
   Genes: Vibrio_splendidus_S43_bc38__testmultiplegenomes.RAST.CDS.1884

62. 5-Nucleotidase (GMP), EC 3.1.3.5
   GMP + H2O → Guanosine + phosphate  (cytosol)
   Genes: Vibrio_splendidus_S43_bc38__testmultiplegenomes.RAST.CDS.473 or (Vibrio_splendidus_S43_bc38__testmultiplegenomes.RAST.CDS.4102 or Vibrio_splendidus_S43_bc38__testmultiplegenomes.RAST.CDS.2517 or Vibrio_splendidus_S43_bc38__testmultiplegenomes.RAST.CDS.3472 or Vibrio_splendidus_S43_bc38__testmultiplegenomes.RAST.CDS.4627) or (Vibrio_splendidus_S43_bc38__testmultiplegenomes.RAST.CDS.48 or Vibrio_splendidus_S43_bc38__testmultiplegenomes.RAST.CDS.2692)

63. Guanosine ribohydrolase, EC 3.2.2.1, 3.2.2.8
   Guanosine + H2O → Guanine + D-ribose  (cytosol)
   Genes: Vibrio_splendidus_S43_bc38__testmultiplegenomes.RAST.CDS.1884

64. guanosine kinase, EC 2.7.1.73
   ATP + Guanosine → ADP + GMP + H+  (cytosol)
   Genes: Vibrio_splendidus_S43_bc38__testmultiplegenomes.RAST.CDS.2157 or Vibrio_splendidus_S43_bc38__testmultiplegenomes.RAST.CDS.3498

65. Nucleoside triphosphate pyrophosphorylase (atp), EC 3.6.1.8, 3.6.1.9
   ATP + H2O → AMP + H+ + Diphosphate  (cytosol)
   Genes: Vibrio_splendidus_S43_bc38__testmultiplegenomes.RAST.CDS.466

66. Ribonucleoside-Diphosphate Reductase (ADP), EC 1.17.4.1
   ADP + Reduced thioredoxin → dADP + H2O + Oxidized thioredoxin  (cytosol)
   Genes: Vibrio_splendidus_S43_bc38__testmultiplegenomes.RAST.CDS.1232 or Vibrio_splendidus_S43_bc38__testmultiplegenomes.RAST.CDS.1233

67. ribonucleoside-diphosphate reductase (ADP) (glutaredoxin)
   ADP + glutaredoxin (reduced) → dADP + glutaredoxin (oxidized) + H2O  (cytosol)
   Genes: Vibrio_splendidus_S43_bc38__testmultiplegenomes.RAST.CDS.3969 or Vibrio_splendidus_S43_bc38__testmultiplegenomes.RAST.CDS.2004

68. Ribonucleoside-Diphosphate Reductase (GDP), EC 1.17.4.1
   GDP + Reduced thioredoxin → dGDP + H2O + Oxidized thioredoxin  (cytosol)
   Genes: (Vibrio_splendidus_S43_bc38__testmultiplegenomes.RAST.CDS.50 or Vibrio_splendidus_S43_bc38__testmultiplegenomes.RAST.CDS.967) or Vibrio_splendidus_S43_bc38__testmultiplegenomes.RAST.CDS.1232 or Vibrio_splendidus_S43_bc38__testmultiplegenomes.RAST.CDS.1233

69. Deoxyguanylate Kinase (dGMP:ATP), EC 2.7.4.12, 2.7.4.13, 2.7.4.8
   ATP + dGMP ⇌ ADP + dGDP  (cytosol)
   Genes: Vibrio_splendidus_S43_bc38__testmultiplegenomes.RAST.CDS.3116

70. Nucleoside-Diphosphate Kinase (ATP:dGDP), EC 2.7.4.6
   ATP + dGDP ⇌ ADP + dGTP  (cytosol)
   Genes: Vibrio_splendidus_S43_bc38__testmultiplegenomes.RAST.CDS.2659

71. Nucleoside triphosphate pyrophosphorylase (dgtp), EC 3.6.1.-, 3.6.1.19, 3.6.1.9
   dGTP + H2O → dGMP + H+ + Diphosphate  (cytosol)
   Genes: Vibrio_splendidus_S43_bc38__testmultiplegenomes.RAST.CDS.466

72. 5-Nucleotidase (dGMP), EC 3.1.3.5, 3.1.3.89
   dGMP + H2O → Deoxyguanosine + phosphate  (cytosol)
   Genes: (Vibrio_splendidus_S43_bc38__testmultiplegenomes.RAST.CDS.48 or Vibrio_splendidus_S43_bc38__testmultiplegenomes.RAST.CDS.2692) or Vibrio_splendidus_S43_bc38__testmultiplegenomes.RAST.CDS.473 or (Vibrio_splendidus_S43_bc38__testmultiplegenomes.RAST.CDS.4627 or Vibrio_splendidus_S43_bc38__testmultiplegenomes.RAST.CDS.3472 or Vibrio_splendidus_S43_bc38__testmultiplegenomes.RAST.CDS.2517 or Vibrio_splendidus_S43_bc38__testmultiplegenomes.RAST.CDS.4102)

73. Nucleoside triphosphate tripolyhydrolase, EC 3.1.5.1
   dGTP + H2O → Deoxyguanosine + triphosphate(5-)  (cytosol)
   Genes: Vibrio_splendidus_S43_bc38__testmultiplegenomes.RAST.CDS.2363

74. adenylate kinase (Inorganic triphosphate), EC 2.7.4.3
   AMP + triphosphate(5-) ⇌ ADP + Diphosphate  (cytosol)
   Genes: Vibrio_splendidus_S43_bc38__testmultiplegenomes.RAST.CDS.831

75. Ribonucleoside-Diphosphate Reductase (UDP), EC 1.17.4.1
   Reduced thioredoxin + UDP → dUDP + H2O + Oxidized thioredoxin  (cytosol)
   Genes: Vibrio_splendidus_S43_bc38__testmultiplegenomes.RAST.CDS.1232 or Vibrio_splendidus_S43_bc38__testmultiplegenomes.RAST.CDS.1233

76. ribonucleoside-diphosphate reductase (UDP) (glutaredoxin)
   glutaredoxin (reduced) + UDP → dUDP + glutaredoxin (oxidized) + H2O  (cytosol)
   Genes: Vibrio_splendidus_S43_bc38__testmultiplegenomes.RAST.CDS.3969 or Vibrio_splendidus_S43_bc38__testmultiplegenomes.RAST.CDS.2004

77. ribonucleoside-triphosphate reductase (ATP), EC 1.17.4.2
   ATP + Reduced thioredoxin → dATP + H2O + Oxidized thioredoxin  (cytosol)
   Genes: Vibrio_splendidus_S43_bc38__testmultiplegenomes.RAST.CDS.3370

78. ribonucleoside-triphosphate reductase (GTP), EC 1.17.4.2
   GTP + Reduced thioredoxin → dGTP + H2O + Oxidized thioredoxin  (cytosol)
   Genes: Vibrio_splendidus_S43_bc38__testmultiplegenomes.RAST.CDS.3370

79. Sulfate Adenylyltransferase, EC 2.7.7.4
   ATP + H+ + sulfate → 5-adenylyl sulfate(2-) + Diphosphate  (cytosol)
   Genes: Vibrio_splendidus_S43_bc38__testmultiplegenomes.RAST.CDS.309 or Vibrio_splendidus_S43_bc38__testmultiplegenomes.RAST.CDS.310

80. Adenylyl-Sulfate Kinase, EC 2.7.1.25
   5-adenylyl sulfate(2-) + ATP → ADP + H+ + Phosphoadenosine phosphosulfate  (cytosol)
   Genes: Vibrio_splendidus_S43_bc38__testmultiplegenomes.RAST.CDS.312

81. Thymidine Kinase (ATP:Thymidine), EC 2.7.1.145, 2.7.1.21
   ATP + Thymidine → ADP + dTMP + H+  (cytosol)
   Genes: Vibrio_splendidus_S43_bc38__testmultiplegenomes.RAST.CDS.2141

82. ITPcytidine 5-phosphotransferase
   Cytidine + ITP(3-) → CMP + H+ + IDP(3-)  (cytosol)
   Genes: Vibrio_splendidus_S43_bc38__testmultiplegenomes.RAST.CDS.1010

83. Nucleoside-Diphosphate Kinase (ATP:IDP), EC 2.7.4.6
   ATP + IDP(3-) ⇌ ADP + ITP(3-)  (cytosol)
   Genes: Vibrio_splendidus_S43_bc38__testmultiplegenomes.RAST.CDS.2659

84. nucleoside-triphosphatase (ITP), EC 3.6.1, 3.6.1.5
   H2O + ITP(3-) → H+ + IDP(3-) + phosphate  (cytosol)
   Genes: Vibrio_splendidus_S43_bc38__testmultiplegenomes.RAST.CDS.2709

85. Nucleoside Triphosphate Pyrophosphorylase (ITP), EC 3.6.1.-, 3.6.1.8, 3.6.1.9
   H2O + ITP(3-) → H+ + IMP + Diphosphate  (cytosol)
   Genes: Vibrio_splendidus_S43_bc38__testmultiplegenomes.RAST.CDS.387

Genes: Vibrio_splendidus_S43_bc38__testmultiplegenomes.RAST.CDS.4627, Vibrio_splendidus_S43_bc38__testmultiplegenomes.RAST.CDS.308, Vibrio_splendidus_S43_bc38__testmultiplegenomes.RAST.CDS.831, Vibrio_splendidus_S43_bc38__testmultiplegenomes.RAST.CDS.67, Vibrio_splendidus_S43_bc38__testmultiplegenomes.RAST.CDS.1382, Vibrio_splendidus_S43_bc38__testmultiplegenomes.RAST.CDS.2831, Vibrio_splendidus_S43_bc38__testmultiplegenomes.RAST.CDS.3312, Vibrio_splendidus_S43_bc38__testmultiplegenomes.RAST.CDS.312, Vibrio_splendidus_S43_bc38__testmultiplegenomes.RAST.CDS.1740, Vibrio_splendidus_S43_bc38__testmultiplegenomes.RAST.CDS.2991, Vibrio_splendidus_S43_bc38__testmultiplegenomes.RAST.CDS.2884, Vibrio_splendidus_S43_bc38__testmultiplegenomes.RAST.CDS.3129, Vibrio_splendidus_S43_bc38__testmultiplegenomes.RAST.CDS.681, Vibrio_splendidus_S43_bc38__testmultiplegenomes.RAST.CDS.467, Vibrio_splendidus_S43_bc38__testmultiplegenomes.RAST.CDS.1010, Vibrio_splendidus_S43_bc38__testmultiplegenomes.RAST.CDS.2185, Vibrio_splendidus_S43_bc38__testmultiplegenomes.RAST.CDS.648, Vibrio_splendidus_S43_bc38__testmultiplegenomes.RAST.CDS.4435, Vibrio_splendidus_S43_bc38__testmultiplegenomes.RAST.CDS.3585, Vibrio_splendidus_S43_bc38__testmultiplegenomes.RAST.CDS.3116, Vibrio_splendidus_S43_bc38__testmultiplegenomes.RAST.CDS.1028, Vibrio_splendidus_S43_bc38__testmultiplegenomes.RAST.CDS.2141, Vibrio_splendidus_S43_bc38__testmultiplegenomes.RAST.CDS.591, Vibrio_splendidus_S43_bc38__testmultiplegenomes.RAST.CDS.4585, Vibrio_splendidus_S43_bc38__testmultiplegenomes.RAST.CDS.4789, Vibrio_splendidus_S43_bc38__testmultiplegenomes.RAST.CDS.2631, Vibrio_splendidus_S43_bc38__testmultiplegenomes.RAST.CDS.1884, Vibrio_splendidus_S43_bc38__testmultiplegenomes.RAST.CDS.2157, Vibrio_splendidus_S43_bc38__testmultiplegenomes.RAST.CDS.3498, Vibrio_splendidus_S43_bc38__testmultiplegenomes.RAST.CDS.48, Vibrio_splendidus_S43_bc38__testmultiplegenomes.RAST.CDS.4090, Vibrio_splendidus_S43_bc38__testmultiplegenomes.RAST.CDS.4089, Vibrio_splendidus_S43_bc38__testmultiplegenomes.RAST.CDS.2632, Vibrio_splendidus_S43_bc38__testmultiplegenomes.RAST.CDS.2659, Vibrio_splendidus_S43_bc38__testmultiplegenomes.RAST.CDS.473, Vibrio_splendidus_S43_bc38__testmultiplegenomes.RAST.CDS.3472, Vibrio_splendidus_S43_bc38__testmultiplegenomes.RAST.CDS.2517, Vibrio_splendidus_S43_bc38__testmultiplegenomes.RAST.CDS.4102, Vibrio_splendidus_S43_bc38__testmultiplegenomes.RAST.CDS.2692, Vibrio_splendidus_S43_bc38__testmultiplegenomes.RAST.CDS.2709, Vibrio_splendidus_S43_bc38__testmultiplegenomes.RAST.CDS.4564, Vibrio_splendidus_S43_bc38__testmultiplegenomes.RAST.CDS.3004, Vibrio_splendidus_S43_bc38__testmultiplegenomes.RAST.CDS.466, Vibrio_splendidus_S43_bc38__testmultiplegenomes.RAST.CDS.387, Vibrio_splendidus_S43_bc38__testmultiplegenomes.RAST.CDS.2363, Vibrio_splendidus_S43_bc38__testmultiplegenomes.RAST.CDS.1882, Vibrio_splendidus_S43_bc38__testmultiplegenomes.RAST.CDS.2829, Vibrio_splendidus_S43_bc38__testmultiplegenomes.RAST.CDS.3118, Vibrio_splendidus_S43_bc38__testmultiplegenomes.RAST.CDS.1232, Vibrio_splendidus_S43_bc38__testmultiplegenomes.RAST.CDS.1233, Vibrio_splendidus_S43_bc38__testmultiplegenomes.RAST.CDS.3969, Vibrio_splendidus_S43_bc38__testmultiplegenomes.RAST.CDS.2004, Vibrio_splendidus_S43_bc38__testmultiplegenomes.RAST.CDS.50, Vibrio_splendidus_S43_bc38__testmultiplegenomes.RAST.CDS.967, Vibrio_splendidus_S43_bc38__testmultiplegenomes.RAST.CDS.3370, Vibrio_splendidus_S43_bc38__testmultiplegenomes.RAST.CDS.309, Vibrio_splendidus_S43_bc38__testmultiplegenomes.RAST.CDS.310, Vibrio_splendidus_S43_bc38__testmultiplegenomes.RAST.CDS.2741, Vibrio_splendidus_S43_bc38__testmultiplegenomes.RAST.CDS.728

Subsystem: Nucleotide interconversion